MapMan bin: Amino acid metabolism > shikimate group amino acid biosynthesis > tryptophan > anthranilate synthase heterodimer > subunit alpha
Species: Glycine max
Database: MapMan bin assignment (MapMan store resource 533)
Identifier: 4.5.3.1.1
Parent bin: Amino acid metabolism > shikimate group amino acid biosynthesis > tryptophan > anthranilate synthase heterodimer

Genes assigned to this bin (4):
glyma.10g286100 glyma.18g028800 LOC100783691 LOC100790900
